L-threonine biosynthesis in Streptococcus mutans UA159

Class: Amino-acid biosynthesis. Proteins placed by automatic annotation (unreviewed entries).

Sub-pathway: L-threonine from L-aspartate
Step 1 of 5: aspartate kinase (EC 2.7.2.4). Genes: akh (SMU_1748, Q8DSM8)
  L-aspartate + ATP = 4-phospho-L-aspartate + ADP [RHEA:23776]
Step 3 of 5: homoserine dehydrogenase (EC 1.1.1.3). Genes: SMU_965 (Q8DUG5)
  L-homoserine + NADP(+) = L-aspartate 4-semialdehyde + NADPH + H(+) [RHEA:15761]
